L-lysine biosynthesis via DAP pathway in Photobacterium sanctipauli

Class: Amino-acid biosynthesis. Proteins placed by automatic annotation (unreviewed entries).

Sub-pathway: (S)-tetrahydrodipicolinate from L-aspartate
Step 1 of 4: aspartate kinase (EC 2.7.2.4). Genes: C9I98_25355 (A0A2T3N9Q5), C9I98_16385 (A0A2T3NQW6)
  L-aspartate + ATP = 4-phospho-L-aspartate + ADP [RHEA:23776]
Step 1 of 4: aspartate kinase (EC 2.7.2.4); homoserine dehydrogenase (EC 1.1.1.3). Genes: C9I98_14260 (A0A2T3NRX8)
  L-aspartate + ATP = 4-phospho-L-aspartate + ADP [RHEA:23776]
  L-homoserine + NAD(+) = L-aspartate 4-semialdehyde + NADH + H(+) [RHEA:15757]
  L-homoserine + NADP(+) = L-aspartate 4-semialdehyde + NADPH + H(+) [RHEA:15761]
Step 1 of 4: aspartate kinase (EC 2.7.2.4); homoserine dehydrogenase (EC 1.1.1.3). Genes: metL (C9I98_12805, A0A2T3NSL4)
  L-aspartate + ATP = 4-phospho-L-aspartate + ADP [RHEA:23776]
  L-homoserine + NADP(+) = L-aspartate 4-semialdehyde + NADPH + H(+) [RHEA:15761]
  L-homoserine + NAD(+) = L-aspartate 4-semialdehyde + NADH + H(+) [RHEA:15757]
Step 2 of 4: aspartate-semialdehyde dehydrogenase (EC 1.2.1.11). Genes: asd (C9I98_11150, A0A2T3NT62), asd (C9I98_03630, A0A2T3NZ33)
  L-aspartate 4-semialdehyde + phosphate + NADP(+) = 4-phospho-L-aspartate + NADPH + H(+) [RHEA:24284]
Step 3 of 4: 4-hydroxy-tetrahydrodipicolinate synthase (EC 4.3.3.7). Genes: dapA (C9I98_25700, A0A2T3N8U0)
  L-aspartate 4-semialdehyde + pyruvate = (2S,4S)-4-hydroxy-2,3,4,5-tetrahydrodipicolinate + H2O + H(+) [RHEA:34171]
Step 4 of 4: 4-hydroxy-tetrahydrodipicolinate reductase (EC 1.17.1.8). Genes: dapB (C9I98_14035, A0A2T3NRQ4)
  (S)-2,3,4,5-tetrahydrodipicolinate + NAD(+) + H2O = (2S,4S)-4-hydroxy-2,3,4,5-tetrahydrodipicolinate + NADH + H(+) [RHEA:35323]
  (S)-2,3,4,5-tetrahydrodipicolinate + NADP(+) + H2O = (2S,4S)-4-hydroxy-2,3,4,5-tetrahydrodipicolinate + NADPH + H(+) [RHEA:35331]

Sub-pathway: LL-2,6-diaminopimelate from (S)-tetrahydrodipicolinate (succinylase route)
Step 1 of 3: 2,3,4,5-tetrahydropyridine-2,6-dicarboxylate N-succinyltransferase (EC 2.3.1.117). Genes: dapD (C9I98_22870, A0A2T3NDX7)
  (S)-2,3,4,5-tetrahydrodipicolinate + succinyl-CoA + H2O = (S)-2-succinylamino-6-oxoheptanedioate + CoA [RHEA:17325]
Step 3 of 3: succinyl-diaminopimelate desuccinylase (EC 3.5.1.18). Genes: dapE (C9I98_11870, A0A2T3NTK3)
  N-succinyl-(2S,6S)-2,6-diaminopimelate + H2O = (2S,6S)-2,6-diaminopimelate + succinate [RHEA:22608]

Sub-pathway: DL-2,6-diaminopimelate from LL-2,6-diaminopimelate
Step 1 of 1: diaminopimelate epimerase (EC 5.1.1.7). Genes: dapF (C9I98_22540, A0A2T3NEU3)
  (2S,6S)-2,6-diaminopimelate = meso-2,6-diaminopimelate [RHEA:15393]

Sub-pathway: L-lysine from DL-2,6-diaminopimelate
Step 1 of 1: diaminopimelate decarboxylase (EC 4.1.1.20). Genes: lysA (C9I98_22535, A0A2T3NER3)
  meso-2,6-diaminopimelate + H(+) = L-lysine + CO2 [RHEA:15101]
